# Fructose and mannose metabolism - Candidatus Methanosuratincola verstraetei
KEGG pathway mvj00051
Organism: Candidatus Methanosuratincola verstraetei (Prokaryotes > Archaea > Thermoproteota > Methanosuratincola)
Derived from the reference map by orthology, which does not show that the pathway is active here.
Only part of this genome's gene assignments is listed here.
Class: Metabolism > Carbohydrate metabolism

## Reactions
* D-Fructose 1,6-bisphosphate => D-Fructose 6-phosphate. D-Fructose 1,6-bisphosphate + H2O <=> D-Fructose 6-phosphate + Orthophosphate (R00762, EC 3.1.3.11). Catalysed by fructose 1,6-bisphosphate aldolase/phosphatase: fbp (ACO0C9_00225).
* D-Fructose 1,6-bisphosphate <=> D-Glyceraldehyde 3-phosphate. D-Fructose 1,6-bisphosphate <=> Glycerone phosphate + D-Glyceraldehyde 3-phosphate (R01068, EC 4.1.2.13). Catalysed by fructose 1,6-bisphosphate aldolase/phosphatase: fbp.
* D-Glyceraldehyde 3-phosphate <=> Glycerone phosphate (R01015, EC 5.3.1.1). Catalysed by triosephosphate isomerase (TIM): tpiA (ACO0C9_07085).
* D-Fructose 1-phosphate <=> Glycerone phosphate + D-Glyceraldehyde (R02568, EC 4.1.2.13). Catalysed by fructose 1,6-bisphosphate aldolase/phosphatase: fbp.
* L-Fuculose 1-phosphate => (S)-Lactaldehyde + Glycerone phosphate. L-Fuculose 1-phosphate <=> Glycerone phosphate + (S)-Lactaldehyde (R02262, EC 4.1.2.17). Catalysed by L-fuculose-phosphate aldolase: ACO0C9_01595.
